# Protein biosynthesis > translation initiation > mRNA loading

Organism: Brassica oleracea
Source: MapMan bin assignment (PLAZA 5.0)

Protein biosynthesis > translation initiation > mRNA loading > mRNA unwinding factor (eIF4A) (8):
- BolC1t05017H
- BolC2t09071H
- BolC3t14237H
- BolC3t16931H
- BolC3t21530H
- BolC5t34048H
- BolC6t36076H
- BolC6t36766H

Protein biosynthesis > translation initiation > mRNA loading > mRNA unwinding factor (eIF4B) (4):
- BolC2t11380H
- BolC7t44068H
- BolC8t49204H
- BolC8t52231H

Protein biosynthesis > translation initiation > mRNA loading > eIF4F mRNA unwinding complex (5):
- BolC4t24814H
- BolC7t42108H
- BolC1t01164H
- BolC5t31557H
- BolC8t48534H

Protein biosynthesis > translation initiation > mRNA loading > eIF-iso4F unwinding complex (6):
- BolC1t00806H
- BolC2t07498H
- BolC4t25909H
- BolC6t36933H
- BolC7t46274H
- BolC8t48029H

Protein biosynthesis > translation initiation > mRNA loading > mRNA poly-A-tail binding factor (PABP) (13):
- BolC6t39634H
- BolC8t51565H
- BolC5t33298H
- BolC1t00458H
- BolC4t26834H
- BolC8t49806H
- BolC6t35564H
- BolC7t41248H
- BolC5t33758H
- BolC3t20898H
- BolC3t17931H
- BolC2t08957H
- BolC6t38644H

Protein biosynthesis > translation initiation > mRNA loading > RNA-cap-binding factor (4EHP) (2):
BolC3t13495H, BolC2t06879H

Identifier: 17.4.2
Parent bin: Protein biosynthesis > translation initiation
Child terms with annotated genes: Protein biosynthesis > translation initiation > mRNA loading > mRNA unwinding factor (eIF4A) (8); Protein biosynthesis > translation initiation > mRNA loading > mRNA unwinding factor (eIF4B) (4); Protein biosynthesis > translation initiation > mRNA loading > eIF4F mRNA unwinding complex (5); Protein biosynthesis > translation initiation > mRNA loading > eIF-iso4F unwinding complex (6); Protein biosynthesis > translation initiation > mRNA loading > mRNA poly-A-tail binding factor (PABP) (13); Protein biosynthesis > translation initiation > mRNA loading > RNA-cap-binding factor (4EHP) (2)
